A KEGG organism pathway
Organism: Aurantimicrobium photophilum (Prokaryotes > Bacteria > Actinomycetota > Aurantimicrobium)
Projected from a reference pathway through KEGG orthologs, so not all of it need apply to this organism.

Genes
AURMO_00838: hypothetical protein [K02945]
AURMO_01108: 30S ribosomal protein S2 [K02967]
AURMO_00194: 30S ribosomal protein S3 [K02982]
AURMO_00793: 30S ribosomal protein S4 [K02986]
AURMO_00204: 30S ribosomal protein S5 [K02988]
AURMO_00016: 30S ribosomal protein S6 [K02990]
AURMO_00181: 30S ribosomal protein S7 [K02992]
AURMO_00201: 30S ribosomal protein S8 [K02994]
AURMO_00221: 30S ribosomal protein S9 [K02996]
AURMO_00187: 30S ribosomal protein S10 [K02946]
AURMO_00214: 30S ribosomal protein S11 [K02948]
AURMO_00180: 30S ribosomal protein S12 [K02950]
AURMO_00213: 30S ribosomal protein S13 [K02952]
AURMO_01725: 30S ribosomal protein S14 [K02954]
AURMO_01118: 30S ribosomal protein S15 [K02956]
AURMO_00591: 30S ribosomal protein S16 [K02959]
AURMO_00197: 30S ribosomal protein S17 [K02961]
AURMO_00018: 30S ribosomal protein S18 1 [K02963]
AURMO_00192: 30S ribosomal protein S19 [K02965]
AURMO_00908: 30S ribosomal protein S20 [K02968]
AURMO_01473: 50S ribosomal protein L1 [K02863]
AURMO_00191: 50S ribosomal protein L2 [K02886]
AURMO_00188: 50S ribosomal protein L3 [K02906]
AURMO_00189: 50S ribosomal protein L4 [K02926]
AURMO_00200: 50S ribosomal protein L5 [K02931]
AURMO_00202: 50S ribosomal protein L6 [K02933]
AURMO_01548: 50S ribosomal protein L7/L12 [K02935]
AURMO_00019: 50S ribosomal protein L9 [K02939]
AURMO_01549: 50S ribosomal protein L10 [K02864]
AURMO_01474: 50S ribosomal protein L11 [K02867]
AURMO_00220: 50S ribosomal protein L13 [K02871]
AURMO_00198: 50S ribosomal protein L14 [K02874]
AURMO_00206: 50S ribosomal protein L15 [K02876]
AURMO_00195: 50S ribosomal protein L16 [K02878]
AURMO_00216: 50S ribosomal protein L17 [K02879]
AURMO_00203: 50S ribosomal protein L18 [K02881]
AURMO_00595: 50S ribosomal protein L19 [K02884]
AURMO_01019: 50S ribosomal protein L20 [K02887]
AURMO_00931: 50S ribosomal protein L21 [K02888]
AURMO_00193: 50S ribosomal protein L22 [K02890]
AURMO_00190: 50S ribosomal protein L23 [K02892]
AURMO_00199: 50S ribosomal protein L24 [K02895]
AURMO_01344: 50S ribosomal protein L25 [K02897]
AURMO_00930: 50S ribosomal protein L27 [K02899]
AURMO_01727: 50S ribosomal protein L28 [K02902]
AURMO_00196: 50S ribosomal protein L29 [K02904]
AURMO_00205: 50S ribosomal protein L30 [K02907]
AURMO_00888: 50S ribosomal protein L31 type B [K02909]
AURMO_01160: 50S ribosomal protein L32 [K02911]
AURMO_01726: 50S ribosomal protein L33 2 [K02913]
AURMO_00002: 50S ribosomal protein L34 [K02914]
AURMO_01020: 50S ribosomal protein L35 [K02916]
AURMO_00212: 50S ribosomal protein L36 [K02919]
AURMO_01006: 16S ribosomal RNA [K01977]
AURMO_01005: 23S ribosomal RNA [K01980]
AURMO_01004: 5S ribosomal RNA [K01985]

This pathway is Ribosome - Aurantimicrobium photophilum.
KEGG pathway aum03010
Class: Genetic Information Processing > Translation
